Glyoxylate and dicarboxylate metabolism - Planococcus halotolerans
KEGG pathway play00630
Organism: Planococcus halotolerans (Prokaryotes > Bacteria > Bacilli > Planococcus)
Derived from the reference map by orthology, which does not show that the pathway is active here.
Only part of this genome's gene assignments is listed here.
Class: Metabolism > Carbohydrate metabolism

Glyoxylate cycle (module M00012, complete in this genome):
1) Acetyl-CoA + Oxaloacetate <=> Citrate. Citrate + CoA <=> Acetyl-CoA + H2O + Oxaloacetate (R00351, EC 2.3.3.1, 2.3.3.5). Catalysed by citrate synthase: DNR44_002770, citZ (DNR44_014095), citZ (DNR44_017275).
2) Citrate <=> cis-Aconitate. Citrate <=> cis-Aconitate + H2O (R01325, EC 4.2.1.3). Catalysed by aconitate hydratase: acnA (DNR44_012530).
3) cis-Aconitate <=> Isocitrate. Isocitrate <=> cis-Aconitate + H2O (R01900, EC 4.2.1.3). Catalysed by aconitate hydratase: acnA.
4) Isocitrate => Glyoxylate. Isocitrate <=> Succinate + Glyoxylate (R00479, EC 4.1.3.1). Catalysed by isocitrate/methylisocitrate lyase: aceA (DNR44_008800).
5) Acetyl-CoA + Glyoxylate <=> (S)-Malate. (S)-Malate + CoA <=> Acetyl-CoA + H2O + Glyoxylate (R00472, EC 2.3.3.9). Catalysed by malate synthase: aceB (DNR44_008795).
6) (S)-Malate <=> Oxaloacetate. (S)-Malate + NAD+ <=> Oxaloacetate + NADH + H+ (R00342, EC 1.1.1.37). Catalysed by malate dehydrogenase: mdh (DNR44_014085).

Propanoyl-CoA metabolism, propanoyl-CoA => succinyl-CoA (module M00741, partly present):
1) Propanoyl-CoA => (S)-Methylmalonyl-CoA. ATP + Propanoyl-CoA + HCO3- <=> ADP + Orthophosphate + (S)-Methylmalonyl-CoA (R01859, EC 6.4.1.3). Catalysed by propionyl-CoA carboxylase beta subunit: DNR44_012665.
2) (S)-Methylmalonyl-CoA => (R)-Methylmalonyl-CoA. (R)-Methylmalonyl-CoA <=> (S)-Methylmalonyl-CoA (R02765, EC 5.1.99.1). Catalysed by methylmalonyl-CoA/ethylmalonyl-CoA epimerase: mce (DNR44_012670).
3) (R)-Methylmalonyl-CoA <=> Succinyl-CoA (R00833, EC 5.4.99.2). Catalysed by methylmalonyl-CoA mutase: scpA (DNR44_012695), DNR44_012700.

Further reactions:
Acetyl-CoA => Acetoacetyl-CoA. 2 Acetyl-CoA <=> CoA + Acetoacetyl-CoA (R00238, EC 2.3.1.9). Catalysed by acetyl-CoA C-acetyltransferase: DNR44_007545, DNR44_010875.
(R)-3-Hydroxybutanoyl-CoA => Crotonoyl-CoA. (R)-3-Hydroxybutanoyl-CoA <=> Crotonoyl-CoA + H2O (R03027, EC 4.2.1.55). Catalysed by 3-hydroxybutyryl-CoA dehydratase: DNR44_014080.
(2S)-Ethylmalonyl-CoA <=> (2R)-Ethylmalonyl-CoA (R09979, EC 5.1.99.1). Catalysed by methylmalonyl-CoA/ethylmalonyl-CoA epimerase: mce.
2-Phosphoglycolate => Glycolate. 2-Phosphoglycolate + H2O <=> Glycolate + Orthophosphate (R01334, EC 3.1.3.18). Catalysed by phosphoglycolate phosphatase: DNR44_004435, DNR44_010155, DNR44_012030.
Hydrogen peroxide => Oxygen. 2 Hydrogen peroxide <=> Oxygen + 2 H2O (R00009, EC 1.11.1.6). Catalysed by catalase: DNR44_001790, DNR44_002000, DNR44_006280, DNR44_006965.
Glyoxylate + L-Glutamate => 2-Oxoglutarate + Glycine. Glycine + 2-Oxoglutarate <=> Glyoxylate + L-Glutamate (R00372, EC 2.6.1.-). Catalysed by 2-aminoadipate transaminase: DNR44_010255.
Glyoxylate => Glycine. L-Alanine + Glyoxylate <=> Pyruvate + Glycine (R00369, EC 2.6.1.-). Catalysed by 2-aminoadipate transaminase: DNR44_010255.
Glycine => L-Serine. 5,10-Methylenetetrahydrofolate + Glycine + H2O <=> Tetrahydrofolate + L-Serine (R00945, EC 2.1.2.1). Catalysed by glycine hydroxymethyltransferase: DNR44_007660.
Hydroxypyruvate => D-Glycerate. D-Glycerate + NAD+ <=> Hydroxypyruvate + NADH + H+ (R01388, EC 1.1.1.26, 1.1.1.81). Catalysed by glyoxylate reductase: DNR44_007140; glyoxylate/hydroxypyruvate/2-ketogluconate reductase: DNR44_005705.
Hydroxypyruvate => D-Glycerate. D-Glycerate + NADP+ <=> Hydroxypyruvate + NADPH + H+ (R01392, EC 1.1.1.79, 1.1.1.81). Catalysed by glyoxylate/hydroxypyruvate/2-ketogluconate reductase: DNR44_005705.
Glycine => Ammonia. Glycine + Tetrahydrofolate + NAD+ <=> 5,10-Methylenetetrahydrofolate + Ammonia + CO2 + NADH + H+ (R01221, EC 1.4.1.27). Catalysed by glycine cleavage system P protein (glycine dehydrogenase) subunit 1: DNR44_012855; glycine cleavage system P protein (glycine dehydrogenase) subunit 2: DNR44_012850; dihydrolipoyl dehydrogenase: lpdA (DNR44_009545), lpdA (DNR44_012720); glycine cleavage system T protein (aminomethyltransferase): gcvT (DNR44_012860); glycine cleavage system H protein: gcvH (DNR44_014975).
Glycolaldehyde <=> Glycolate. Glycolaldehyde + NAD+ + H2O <=> Glycolate + NADH + H+ (R01333, EC 1.2.1.21). Catalysed by lactaldehyde dehydrogenase / glycolaldehyde dehydrogenase: aldA (DNR44_016915).
Glycolate <=> Glyoxylate. Glycolate + NADP+ <=> Glyoxylate + NADPH + H+ (R00465, EC 1.1.1.79). Catalysed by glyoxylate/hydroxypyruvate/2-ketogluconate reductase: DNR44_005705.
Glycolate <=> Glyoxylate. Glycolate + NAD+ <=> Glyoxylate + NADH + H+ (R00717, EC 1.1.1.26). Catalysed by glyoxylate reductase: DNR44_007140.
L-Glutamate => L-Glutamine. ATP + L-Glutamate + Ammonia <=> ADP + Orthophosphate + L-Glutamine (R00253, EC 6.3.1.2). Catalysed by glutamine synthetase: glnA (DNR44_010800).
D-Glycerate => 2-Phospho-D-glycerate. D-Glycerate + ATP <=> 2-Phospho-D-glycerate + ADP (R08572, EC 2.7.1.165). Catalysed by glycerate 2-kinase: DNR44_011875.
Acetate => Acetyl-CoA. ATP + Acetate + CoA <=> AMP + Diphosphate + Acetyl-CoA (R00235, EC 6.2.1.1). Catalysed by acetyl-CoA synthetase: DNR44_014215, acsA (DNR44_014280).
4-Hydroxy-2-oxoglutarate <=> Pyruvate + Glyoxylate (R00470, EC 4.1.3.42). Catalysed by 2-dehydro-3-deoxyphosphogluconate aldolase / (4S)-4-hydroxy-2-oxoglutarate aldolase: eda (DNR44_005405), eda (DNR44_005590).
N-Formylderivatives => Formate. Formamide + H2O <=> Formate + Ammonia (R00524, EC 3.5.1.49). Catalysed by formamidase: DNR44_017055.
N-Formylderivatives => Formate. L-Formylkynurenine + H2O <=> Formate + L-Kynurenine (R01959, EC 3.5.1.9). Catalysed by arylformamidase: DNR44_015450.

Modules complete in this genome:
Glyoxylate cycle (M00012)
Glycine cleavage system (M00621)
